Steroid hormone biosynthesis in unclassified Christensenellaceae-Catabacteriaceae (metagenomic species pangenome msp_0781)
Subsystem of Gut microbiome atlas model msp_0781, a genome-scale metabolic model of unclassified Christensenellaceae-Catabacteriaceae (metagenomic species pangenome msp_0781). It holds 4 reactions.
The model file names no subsystems; reactions are grouped by the subsystem or pathway that their identifiers have in BiGG, VMH, KEGG or MetaCyc, so a group may be only a fragment of its pathway.

reaction | equation | compartment | EC | gene rule | PMID
rxn03301: Cortolone:NAD+ oxidoreductase | NADH + H+ + Urocortisone → NAD + Cortolone | cytosol | 1.1.1.53 | - | -
rxn03304: Cortol:NAD+ oxidoreductase | NADH + H+ + Urocortisol → NAD + Cortol | cytosol | 1.1.1.53 | - | -
rxn03313: 3alpha,20alpha,21-Trihydroxy-5beta-pregnane-11-one:NAD+ | NADH + H+ + 5beta-Pregnane-3alpha,21-diol-11,20-dione → NAD + 3alpha,20alpha,21-Trihydroxy-5beta-pregnane-11-one | cytosol | 1.1.1.53 | - | -
rxn03316: Pregnanediol:NAD+ oxidoreductase | NADH + H+ + 3alpha-Hydroxy-5beta-pregnane-20-one → NAD + Diol | cytosol | 1.1.1.53 | - | -